Folate metabolism in Acidobacterium capsulatum ATCC 51196
Subsystem of AGORA2 Acidobacterium capsulatum ATCC 51196, a genome-scale metabolic model of Acidobacterium capsulatum ATCC 51196, version 2.01. It holds 18 reactions and 10 genes.

- chorismate + L-glutamine -> 4-amino-4-deoxychorismate + L-glutamate in the cytosol. 4-amino-4-deoxychorismate synthase (EC 2.6.1.85), encoded by ACP_RS13705 or ACP_RS13705.
- ATP + Dihydropteroate + L-glutamate -> ADP + 7,8-Dihydrofolate + H+ + phosphate in the cytosol. dihydrofolate synthase (EC 6.3.2.12), encoded by ACP_RS10335 and ACP_RS10335.
- 7,8-Dihydrofolate + NADP+ <-> Folate + NADPH in the cytosol. dihydrofolate reductase (EC 1.5.1.3), encoded by ACP_RS03490.
- 7,8-Dihydrofolate + H+ + NADPH <-> NADP+ + 5,6,7,8-Tetrahydrofolate in the cytosol. Dihydrofolate Reductase (EC 1.5.1.3), encoded by ACP_RS03490.
- ATP + L-glutamate + 5,6,7,8-Tetrahydrofolate -> ADP + H+ + phosphate + Tetrahydrofolyl-[Glu](2) in the cytosol. TetrahydrofolateL-glutamate gamma-ligase (ADP-forming) (EC 6.3.2.17), encoded by ACP_RS10335 and ACP_RS10335.
- ATP + Formate + 5,6,7,8-Tetrahydrofolate -> 10-Formyltetrahydrofolate + ADP + phosphate in the cytosol. Formate-Tetrahydrofolate Ligase (EC 6.3.2.17), encoded by ACP_RS03515.
- 10-Formyltetrahydrofolate + ATP + 4 L-glutamate -> 10-formyltetrahydrofolate-[Glu](5) + ADP + 3 H2O + H+ + phosphate in the cytosol. Folylpolyglutamate Synthetase (10Fthf) (EC 6.3.2.17), encoded by ACP_RS10335 and ACP_RS10335.
- H2O + 5,10-Methenyltetrahydrofolate <-> 10-Formyltetrahydrofolate + H+ in the cytosol. Methenyltetrahydrofolate Cyclohydrolase (EC 3.5.4.9), encoded by ACP_RS03515 or (ACP_RS15830 and ACP_RS15830).
- 5-Formiminotetrahydrofolate + L-glutamate <-> N-Formimidoyl-L-glutamate + H+ + 5,6,7,8-Tetrahydrofolate in the cytosol. Glutamate formiminotransferase (EC 2.1.2.5) @ Glutamate formyltransferase, encoded by ACP_RS02525.
- 2-Amino-4-hydroxy-6-hydroxymethyl-7,8-dihydropteridine + 4-Aminobenzoate -> Dihydropteroate + H2O in the cytosol. dihydropteroate synthase (EC 2.5.1.15), encoded by ACP_RS10705.
- 2-Amino-4-hydroxy-6-hydroxymethyl-7,8-dihydropteridine + ATP -> 2-Amino-4-hydroxy-6-hydroxymethyl-7,8-dihydropteridine diphosphate + AMP + H+ in the cytosol. 2-amino-4-hydroxy-6-hydroxymethyldihydropteridine diphosphokinase (EC 2.7.6.3), encoded by ACP_RS11025.
- 2-Amino-4-hydroxy-6-hydroxymethyl-7,8-dihydropteridine diphosphate + 4-Aminobenzoate -> Dihydropteroate + Diphosphate in the cytosol. dihydropteroate synthase (EC 2.5.1.15), encoded by ACP_RS10705.
- 5-Methyltetrahydrofolate + NADP+ <-> 2 H+ + 5,10-Methylenetetrahydrofolate + NADPH in the cytosol. methylenetetrahydrofolate reductase NADPH2 (EC 1.5.1.20), encoded by ACP_RS04790.
- 5,10-Methylenetetrahydrofolate + NADP+ <-> 5,10-Methenyltetrahydrofolate + NADPH in the cytosol. Methylenetetrahydrofolate Dehydrogenase (NADP) (EC 1.5.1.5), encoded by ACP_RS15830 and ACP_RS15830.
- GTP + H2O -> Formamidopyrimidine nucleoside triphosphate in the cytosol. GTP 7, 8-8, 9-Dihydrolase (EC 3.5.4.16), encoded by ACP_RS04285.
- Formamidopyrimidine nucleoside triphosphate + H2O -> 2,5-Diaminopyrimidine nucleoside triphosphate + Formate + H+ in the cytosol. Formamidopyrimidine Nucleoside Triphosphate 7, 8-8, 9-Dihydrolase (EC 3.5.4.16), encoded by ACP_RS04285.
- 2,5-Diaminopyrimidine nucleoside triphosphate -> 2,5-Diamino-6-(5-triphosphoryl-3,4-trihydroxy-2-oxopentyl)- amino-4-oxopyrimidine in the cytosol. GTP 7, 8-8, 9-Dihydrolase (EC 3.5.4.16), encoded by ACP_RS04285.
- 7,8-dihydroneopterin 3-triphosphate(4-) + H2O -> 2,5-Diamino-6-(5-triphosphoryl-3,4-trihydroxy-2-oxopentyl)- amino-4-oxopyrimidine in the cytosol. 2-Amino-4-Hydroxy-6- (Erythro-1, 2, 3-Trihydroxypropyl) Dihydropteridine Triphosphate 7, 8-8, 9-Dihydrolase (EC 3.5.4.16), encoded by ACP_RS04285.

Genes: ACP_RS13705, ACP_RS03490, ACP_RS10335, ACP_RS10705, ACP_RS03515, ACP_RS02525, ACP_RS11025, ACP_RS04790, ACP_RS15830, ACP_RS04285